# Arginine biosynthesis - Dasypus novemcinctus (nine-banded armadillo)
KEGG pathway dnm00220
Organism: Dasypus novemcinctus (nine-banded armadillo) (Eukaryotes > Animals > Mammals > other Eutheria)
The steps and any description are KEGG's general ones. This genome's genes are matched to them by orthology.
Class: Metabolism > Amino acid metabolism

Urea cycle (module M00029, complete in this genome)
Step 1: Ammonia => Carbamoyl phosphate. 2 ATP + Ammonia + CO2 + H2O <=> 2 ADP + Orthophosphate + Carbamoyl phosphate (R00149, EC 6.3.4.16). Catalysed by carbamoyl-phosphate synthase (ammonia): CPS1 (101436387).
Step 2: Carbamoyl phosphate + L-Ornithine => L-Citrulline. Carbamoyl phosphate + L-Ornithine <=> Orthophosphate + L-Citrulline (R01398, EC 2.1.3.3). Catalysed by ornithine carbamoyltransferase: OTC (101430780).
Step 3: L-Citrulline + L-Aspartate => N-(L-Arginino)succinate. ATP + L-Citrulline + L-Aspartate <=> AMP + Diphosphate + N-(L-Arginino)succinate (R01954, EC 6.3.4.5). Catalysed by argininosuccinate synthase: ASS1 (101423318).
Step 4: N-(L-Arginino)succinate => L-Arginine + Fumarate. N-(L-Arginino)succinate <=> Fumarate + L-Arginine (R01086, EC 4.3.2.1). Catalysed by argininosuccinate lyase: ASL (101431164).
Step 5: L-Arginine => L-Ornithine + Urea. L-Arginine + H2O <=> L-Ornithine + Urea (R00551, EC 3.5.3.1). Catalysed by arginase: ARG1 (101424088), ARG2 (101434879).

Ornithine-ammonia cycle (module M00978, partly present)
Step 1: Ammonia => L-Glutamine. ATP + L-Glutamate + Ammonia <=> ADP + Orthophosphate + L-Glutamine (R00253, EC 6.3.1.2). Catalysed by glutamine synthetase: GLUL (101412851).
Step 2: L-Glutamine => Carbamoyl phosphate. 2 ATP + L-Glutamine + HCO3- + H2O <=> 2 ADP + Orthophosphate + L-Glutamate + Carbamoyl phosphate (R00575, EC 6.3.5.5). Catalysed by carbamoyl-phosphate synthase / aspartate carbamoyltransferase / dihydroorotase: CAD (101434818).
Step 3: Carbamoyl phosphate => L-Citrulline. Reaction R01398 (OTC), as in step 2 of module M00029.
Step 4: L-Citrulline => N-(L-Arginino)succinate. Reaction R01954 (ASS1), as in step 3 of module M00029.
Step 5: N-(L-Arginino)succinate => L-Arginine. Reaction R01086 (ASL), as in step 4 of module M00029.
Step 6: L-Arginine => CO2 + Ammonia. Reaction R13308. No gene is listed for this step.

Further reactions
L-Glutamate => N-Acetyl-L-glutamate. Acetyl-CoA + L-Glutamate <=> CoA + N-Acetyl-L-glutamate (R00259, EC 2.3.1.1). Catalysed by N-acetylglutamate synthase: NAGS (101424703).
N-Acetylornithine => L-Ornithine. N-Acetylornithine + H2O <=> Acetate + L-Ornithine (R00669, EC 3.5.1.14). Catalysed by aminoacylase: ACY1 (101412378).
L-Glutamate <=> Ammonia. L-Glutamate + NAD+ + H2O <=> 2-Oxoglutarate + Ammonia + NADH + H+ (R00243, EC 1.4.1.3). Catalysed by glutamate dehydrogenase (NAD(P)+): GLUD1 (101432314), 101446466.
L-Glutamate <=> Ammonia. L-Glutamate + NADP+ + H2O <=> 2-Oxoglutarate + Ammonia + NADPH + H+ (R00248, EC 1.4.1.3). Catalysed by glutamate dehydrogenase (NAD(P)+): GLUD1, 101446466.
L-Arginine <=> L-Citrulline. 2 L-Arginine + 4 Oxygen + 3 NADPH + 3 H+ <=> 2 Nitric oxide + 2 L-Citrulline + 3 NADP+ + 4 H2O (R00557, EC 1.14.13.39). Catalysed by nitric-oxide synthase, brain: NOS1 (101411311); nitric-oxide synthase, inducible: NOS2 (101440596); nitric-oxide synthase, endothelial: NOS3 (101433723).
L-Glutamine => Ammonia. L-Glutamine + H2O <=> L-Glutamate + Ammonia (R00256, EC 3.5.1.2, 6.3.5.5). Catalysed by glutaminase: GLS (101432359), GLS2 (101434356), 101441830; carbamoyl-phosphate synthase / aspartate carbamoyltransferase / dihydroorotase: CAD.
2-Oxoglutarate => L-Glutamate. L-Alanine + 2-Oxoglutarate <=> Pyruvate + L-Glutamate (R00258, EC 2.6.1.2). Catalysed by alanine transaminase: GPT2 (101435186), GPT (101443464).
2-Oxoglutarate => L-Glutamate. L-Aspartate + 2-Oxoglutarate <=> Oxaloacetate + L-Glutamate (R00355, EC 2.6.1.1). Catalysed by aspartate aminotransferase, cytoplasmic: GOT1L1 (101429861), GOT1 (101438499); aspartate aminotransferase, mitochondrial: GOT2 (101419840).

Compounds on the reference map, across all species
CO2; Ammonia; L-Glutamate; 2-Oxoglutarate; L-Aspartate; L-Arginine; L-Glutamine; L-Ornithine; Urea; Fumarate; Carbamoyl phosphate; HCO3-; L-Citrulline; N-Acetylornithine; N-Acetyl-L-glutamate; Urea-1-carboxylate; N-Acetyl-L-glutamate 5-semialdehyde; N-(L-Arginino)succinate; N-Acetyl-L-glutamate 5-phosphate; N-Acetyl-L-citrulline; LysW-L-glutamate; LysW-L-glutamyl 5-phosphate; LysW-L-glutamate 5-semialdehyde; LysW-L-ornithine

Modules complete in this genome
Urea cycle (M00029)
Arginine biosynthesis, ornithine => arginine (M00844)

Related pathways
Citrate cycle (TCA cycle); Pyrimidine metabolism; Alanine, aspartate and glutamate metabolism; Arginine and proline metabolism; D-Amino acid metabolism; Nitrogen metabolism
